Organism: Panicum virgatum
Source: PlantRegMap
Method: promoter motif matches that lie in conserved elements or pass the FunTFBS conservation filter

Targets with a functional binding site (FunTFBS) (144):
Pavir.3NG223500, Pavir.2KG499700, Pavir.7NG381200, Pavir.3NG259700, Pavir.6NG007700, Pavir.9NG334200, Pavir.2NG621100, Pavir.2NG131700, Pavir.9KG292800, Pavir.6NG020300, Pavir.9NG033600, Pavir.6NG124800, Pavir.1KG440300, Pavir.3NG237000, Pavir.5NG311700, Pavir.3KG488800, Pavir.6NG267600, Pavir.5KG254500, Pavir.5NG536800, Pavir.6KG345400, Pavir.3KG256100, Pavir.9KG213200, Pavir.8KG016100, Pavir.2NG555700, Pavir.1NG054800,
Pavir.1KG100200, Pavir.9KG349900, Pavir.2KG506700, Pavir.8KG390000, Pavir.J141400, Pavir.4NG221700, Pavir.1NG330900, Pavir.6NG027400, Pavir.8KG302300, Pavir.2KG161900, Pavir.3KG330500, Pavir.5NG454300, Pavir.5KG044700, Pavir.2NG280200, Pavir.3NG021100, Pavir.6KG357600, Pavir.6NG300500, Pavir.6NG366300, Pavir.3NG043900, Pavir.3NG130900, Pavir.1NG227600, Pavir.9NG033500, Pavir.9NG786100, Pavir.9NG120600, Pavir.5NG110700,
Pavir.1KG195100, Pavir.J156000, Pavir.8KG129000, Pavir.5KG437200, Pavir.2NG108700, Pavir.9NG397700, Pavir.5NG499200, Pavir.2KG546500, Pavir.4KG170700, Pavir.2NG598500, Pavir.5NG331500, Pavir.9NG728400, Pavir.5NG643200, Pavir.3KG034800, Pavir.7KG176200, Pavir.6KG050800, Pavir.2KG197100, Pavir.6KG413200, Pavir.9NG686300, Pavir.7KG357600, Pavir.5KG742500, Pavir.5NG053900, Pavir.4KG146600, Pavir.9NG280900, Pavir.9NG171700,
Pavir.3KG368400, Pavir.2KG293600, Pavir.7KG301200, Pavir.9KG564400, Pavir.5KG000800, Pavir.4KG396200, Pavir.3KG547900, Pavir.5KG775200, Pavir.3KG018700, Pavir.1NG548400, Pavir.9NG240300, Pavir.2KG395800, Pavir.2NG502100, Pavir.5NG529900, Pavir.4NG122400, Pavir.3NG151000, Pavir.4KG023100, Pavir.5NG331600, Pavir.3KG493600, Pavir.7NG390400, Pavir.7NG348300, Pavir.9NG296800, Pavir.9KG588600, Pavir.1NG054900, Pavir.2KG499800,
Pavir.4NG338300, Pavir.9KG620200, Pavir.3KG330400, Pavir.1KG127300, Pavir.3KG544500, Pavir.9KG127900, Pavir.5KG711500, Pavir.5NG044900, Pavir.5KG211000, Pavir.9KG338000, Pavir.2NG377800, Pavir.1KG433400, Pavir.1KG140000, Pavir.7NG381300, Pavir.9NG030700, Pavir.6KG324300, Pavir.6NG190500, Pavir.9KG561400, Pavir.3KG242200, Pavir.7NG154100, Pavir.2NG621600, Pavir.6NG131500, Pavir.1KG047100, Pavir.4KG095200, Pavir.4NG173100,
Pavir.5KG484200, Pavir.2KG331500, Pavir.3KG461700, Pavir.2NG308300, Pavir.2NG023700, Pavir.6NG097400, Pavir.1KG100300, Pavir.6NG118700, Pavir.6NG097300, Pavir.J599500, Pavir.9KG618300, Pavir.4KG300600, Pavir.4KG295100, Pavir.9NG030800, Pavir.3NG124000, Pavir.1NG548300, Pavir.9NG388400, Pavir.2KG109800, Pavir.3NG008000

Targets with a motif in a conserved element (321):
Pavir.1KG041600, Pavir.1KG107700, Pavir.1KG179000, Pavir.1KG212600, Pavir.1KG330900, Pavir.1KG332500, Pavir.1KG352200, Pavir.1KG399400, Pavir.1KG408800, Pavir.1KG428300, Pavir.1KG441600, Pavir.1KG457800, Pavir.1KG508900, Pavir.1KG524000, Pavir.1KG538000, Pavir.1KG540100, Pavir.1KG556400, Pavir.1NG023600, Pavir.1NG023700, Pavir.1NG024800, Pavir.1NG038100, Pavir.1NG053600, Pavir.1NG107100, Pavir.1NG119800, Pavir.1NG245300,
Pavir.1NG307200, Pavir.1NG308800, Pavir.1NG313600, Pavir.1NG357500, Pavir.1NG374700, Pavir.1NG388500, Pavir.1NG418900, Pavir.1NG433700, Pavir.1NG496800, Pavir.1NG536500, Pavir.2KG034800, Pavir.2KG051100, Pavir.2KG086900, Pavir.2KG094000, Pavir.2KG108900, Pavir.2KG225400, Pavir.2KG229800, Pavir.2KG234800, Pavir.2KG297200, Pavir.2KG379300, Pavir.2KG407900, Pavir.2KG444400, Pavir.2KG462000, Pavir.2KG466400, Pavir.2KG521400,
Pavir.2KG530200, Pavir.2KG542700, Pavir.2KG596100, Pavir.2NG061100, Pavir.2NG140200, Pavir.2NG157900, Pavir.2NG159600, Pavir.2NG159700, Pavir.2NG172400, Pavir.2NG181900, Pavir.2NG182000, Pavir.2NG214400, Pavir.2NG223000, Pavir.2NG286400, Pavir.2NG317000, Pavir.2NG321900, Pavir.2NG326200, Pavir.2NG405900, Pavir.2NG448600, Pavir.2NG471600, Pavir.2NG488600, Pavir.2NG521800, Pavir.2NG583000, Pavir.2NG599300, Pavir.2NG640900,
Pavir.2NG648000, Pavir.2NG650700, Pavir.3KG156500, Pavir.3KG181600, Pavir.3KG206700, Pavir.3KG244900, Pavir.3KG310900, Pavir.3KG311300, Pavir.3KG362200, Pavir.3KG375500, Pavir.3KG418400, Pavir.3KG452300, Pavir.3KG461600, Pavir.3NG028400, Pavir.3NG030300, Pavir.3NG172700, Pavir.3NG185900, Pavir.3NG190900, Pavir.3NG200500, Pavir.3NG209000, Pavir.3NG223300, Pavir.3NG261800, Pavir.3NG277800, Pavir.4KG009300, Pavir.4KG096200,
Pavir.4KG096700, Pavir.4KG138600, Pavir.4KG190800, Pavir.4KG200400, Pavir.4KG206700, Pavir.4KG225600, Pavir.4KG247300, Pavir.4KG260700, Pavir.4KG288400, Pavir.4KG331400, Pavir.4KG333200, Pavir.4KG333300, Pavir.4NG016600, Pavir.4NG068600, Pavir.4NG070200, Pavir.4NG135800, Pavir.4NG204000, Pavir.4NG204100, Pavir.4NG229800, Pavir.4NG236200, Pavir.4NG262000, Pavir.4NG287500, Pavir.4NG303200, Pavir.4NG334100, Pavir.4NG340500,
Pavir.5KG009100, Pavir.5KG010700, Pavir.5KG060300, Pavir.5KG086100, Pavir.5KG124200, Pavir.5KG185900, Pavir.5KG192600, Pavir.5KG242100, Pavir.5KG250100, Pavir.5KG268800, Pavir.5KG337800, Pavir.5KG372100, Pavir.5KG390600, Pavir.5KG471600, Pavir.5KG544100, Pavir.5KG563200, Pavir.5KG616300, Pavir.5KG619000, Pavir.5KG623100, Pavir.5KG625700, Pavir.5KG626100, Pavir.5KG670400, Pavir.5KG675500, Pavir.5KG679500, Pavir.5KG680600,
Pavir.5KG724600, Pavir.5NG028100, Pavir.5NG034400, Pavir.5NG044800, Pavir.5NG200400, Pavir.5NG200500, Pavir.5NG218900, Pavir.5NG272500, Pavir.5NG286500, Pavir.5NG296800, Pavir.5NG310800, Pavir.5NG320700, Pavir.5NG378200, Pavir.5NG419600, Pavir.5NG467500, Pavir.5NG474900, Pavir.5NG502400, Pavir.5NG511700, Pavir.5NG531000, Pavir.5NG581000, Pavir.5NG587900, Pavir.5NG594000, Pavir.5NG597200, Pavir.5NG640200, Pavir.6KG136600,
Pavir.6KG165500, Pavir.6KG171200, Pavir.6KG205300, Pavir.6KG239700, Pavir.6KG317200, Pavir.6KG404000, Pavir.6KG405100, Pavir.6NG001800, Pavir.6NG034600, Pavir.6NG057800, Pavir.6NG125900, Pavir.6NG154900, Pavir.6NG248600, Pavir.6NG312600, Pavir.6NG333800, Pavir.6NG357500, Pavir.7KG020700, Pavir.7KG068800, Pavir.7KG132000, Pavir.7KG145200, Pavir.7KG220000, Pavir.7KG261500, Pavir.7KG279400, Pavir.7KG293400, Pavir.7KG304400,
Pavir.7KG305000, Pavir.7KG315200, Pavir.7KG315700, Pavir.7KG317200, Pavir.7KG324100, Pavir.7KG327000, Pavir.7KG354900, Pavir.7KG364100, Pavir.7KG366300, Pavir.7KG367000, Pavir.7KG371800, Pavir.7NG079100, Pavir.7NG080800, Pavir.7NG181400, Pavir.7NG201000, Pavir.7NG210000, Pavir.7NG266800, Pavir.7NG307900, Pavir.7NG334100, Pavir.7NG334800, Pavir.7NG348900, Pavir.7NG360100, Pavir.7NG371400, Pavir.7NG390000, Pavir.7NG396600,
Pavir.8KG070100, Pavir.8KG137600, Pavir.8KG147500, Pavir.8KG166100, Pavir.8KG208300, Pavir.8KG208400, Pavir.8KG218200, Pavir.8KG256400, Pavir.8KG300200, Pavir.8KG313100, Pavir.8KG323500, Pavir.8KG355800, Pavir.8NG030800, Pavir.8NG037900, Pavir.8NG095700, Pavir.8NG103800, Pavir.8NG110000, Pavir.8NG171900, Pavir.8NG268300, Pavir.8NG271700, Pavir.8NG315100, Pavir.9KG027300, Pavir.9KG084200, Pavir.9KG088900, Pavir.9KG097500,
Pavir.9KG128200, Pavir.9KG165400, Pavir.9KG266100, Pavir.9KG284800, Pavir.9KG313300, Pavir.9KG330800, Pavir.9KG418500, Pavir.9KG423000, Pavir.9KG423800, Pavir.9KG427600, Pavir.9KG432500, Pavir.9KG434600, Pavir.9KG450900, Pavir.9KG468100, Pavir.9KG498800, Pavir.9KG546200, Pavir.9KG570600, Pavir.9KG572100, Pavir.9KG600600, Pavir.9KG611000, Pavir.9KG617800, Pavir.9KG648300, Pavir.9KG648400, Pavir.9NG040100, Pavir.9NG047000,
Pavir.9NG047900, Pavir.9NG049400, Pavir.9NG054900, Pavir.9NG055600, Pavir.9NG057000, Pavir.9NG077000, Pavir.9NG087200, Pavir.9NG089200, Pavir.9NG089300, Pavir.9NG104500, Pavir.9NG104600, Pavir.9NG124700, Pavir.9NG127700, Pavir.9NG180800, Pavir.9NG198200, Pavir.9NG212900, Pavir.9NG228800, Pavir.9NG240400, Pavir.9NG240500, Pavir.9NG281400, Pavir.9NG392200, Pavir.9NG445700, Pavir.9NG445800, Pavir.9NG456000, Pavir.9NG507100,
Pavir.9NG514900, Pavir.9NG520600, Pavir.9NG601400, Pavir.9NG604100, Pavir.9NG610100, Pavir.9NG638100, Pavir.9NG730400, Pavir.9NG771300, Pavir.9NG779000, Pavir.9NG834300, Pavir.J249600, Pavir.J286100, Pavir.J341700, Pavir.J438900, Pavir.J511700, Pavir.J517300, Pavir.J528300, Pavir.J535200, Pavir.J538700, Pavir.J539600, Pavir.J609000

Regulon: Pavir.J364200 targets
